Pyridoxine 5'-phosphate biosynthesis in Streptomyces candidus

Class: Cofactor biosynthesis. Proteins placed by automatic annotation (unreviewed entries).

Sub-pathway: pyridoxine 5'-phosphate from D-erythrose 4-phosphate
Step 3 of 5: phosphoserine transaminase (EC 2.6.1.52). Genes: serC (HNQ79_002043, A0A7X0LQ58)
  O-phospho-L-serine + 2-oxoglutarate = 3-phosphooxypyruvate + L-glutamate [RHEA:14329]
  4-(phosphooxy)-L-threonine + 2-oxoglutarate = (R)-3-hydroxy-2-oxo-4-phosphooxybutanoate + L-glutamate [RHEA:16573]
